A KEGG organism pathway
Organism: Lactobacillus jensenii (Prokaryotes > Bacteria > Bacilli > Lactobacillus)
Genes are placed on KEGG's reference pathway by orthology. The organism may not use every step.

Reactions:
* 3-Ketoglutaryl-[acp] methyl ester => 3-Hydroxyglutaryl-[acp] methyl ester. 3-Ketoglutaryl-[acp] methyl ester + NADPH + H+ <=> 3-Hydroxyglutaryl-[acp] methyl ester + NADP+ (R10116, EC 1.1.1.100). Catalysed by 3-oxoacyl-[acyl-carrier protein] reductase: BUE77_03140.
* 3-Ketopimeloyl-[acp] methyl ester => 3-Hydroxypimeloyl-[acp] methyl ester. 3-Ketopimeloyl-[acp] methyl ester + NADPH + H+ <=> 3-Hydroxypimeloyl-[acp] methyl ester + NADP+ (R10120, EC 1.1.1.100). Catalysed by 3-oxoacyl-[acyl-carrier protein] reductase: BUE77_03140.

This pathway is Biotin metabolism - Lactobacillus jensenii.
KEGG pathway lje00780
Class: Metabolism > Metabolism of cofactors and vitamins
